Organism: Colletotrichum sojae. Proteins placed by automatic annotation (unreviewed entries).

Sub-pathway: alpha-D-mannose 1-phosphate from D-fructose 6-phosphate
Step 1 of 2: mannose-6-phosphate isomerase (EC 5.3.1.8). Genes: CSOJ01_09828 (A0A8H6J223), CSOJ01_07698 (A0A8H6MT97)
  D-mannose 6-phosphate = D-fructose 6-phosphate [RHEA:12356]
Step 2 of 2: phosphomannomutase (EC 5.4.2.8). Genes: CSOJ01_04330 (A0A8H6JIM3)
  alpha-D-mannose 1-phosphate = D-mannose 6-phosphate [RHEA:11140]

Sub-pathway: GDP-alpha-D-mannose from alpha-D-mannose 1-phosphate (GTP route)
Step 1 of 1: mannose-1-phosphate guanylyltransferase (EC 2.7.7.13). Genes: CSOJ01_05982 (A0A8H6JE55)
  alpha-D-mannose 1-phosphate + GTP + H(+) = GDP-alpha-D-mannose + diphosphate [RHEA:15229]

Pathway: GDP-alpha-D-mannose biosynthesis (nucleotide-sugar biosynthesis) in Colletotrichum sojae.
